UDP-N-acetyl-alpha-D-glucosamine biosynthesis in Nocardioides agri

Class: Nucleotide-sugar biosynthesis. Proteins placed by automatic annotation (unreviewed entries).

Sub-pathway: UDP-N-acetyl-alpha-D-glucosamine from N-acetyl-alpha-D-glucosamine 1-phosphate
Step 1 of 1: UDP-N-acetylglucosamine diphosphorylase (EC 2.7.7.23); glucosamine-1-phosphate N-acetyltransferase (EC 2.3.1.157). Genes: glmU (GON03_08010, A0A6L6XPC0)
  N-acetyl-alpha-D-glucosamine 1-phosphate + UTP + H(+) = UDP-N-acetyl-alpha-D-glucosamine + diphosphate [RHEA:13509]
  alpha-D-glucosamine 1-phosphate + acetyl-CoA = N-acetyl-alpha-D-glucosamine 1-phosphate + CoA + H(+) [RHEA:13725]
